Organism: Glycine max
Source: MapMan bin assignment (MapMan store resource 533)

Genes assigned to this bin (12):
- LOC100776695 (probable glycerol-3-phosphate acyltransferase 3)
- LOC100777014 (probable glycerol-3-phosphate acyltransferase 3)
- LOC100781133 (probable glycerol-3-phosphate acyltransferase 3)
- LOC100786742 (glycerol-3-phosphate acyltransferase 1)
- LOC100791760 (glycerol-3-phosphate acyltransferase 1)
- LOC100795639 (probable glycerol-3-phosphate acyltransferase 2)
- LOC100796162 (probable glycerol-3-phosphate acyltransferase 2)
- LOC100801388 (probable glycerol-3-phosphate acyltransferase 2)
- LOC100802208 (glycerol-3-phosphate acyltransferase 1)
- LOC100803875 (glycerol-3-phosphate acyltransferase 1)
- LOC100809733 (probable glycerol-3-phosphate acyltransferase 3)
- LOC100810787 (probable glycerol-3-phosphate acyltransferase 2)

MapMan bin: Lipid metabolism > glycerolipid metabolism > phosphatidate biosynthesis > mitochondrial lysophosphatidate biosynthesis > glycerol-3-phosphate acyltransferase (GPAT1-3)
Identifier: 5.2.1.3.1
Parent bin: Lipid metabolism > glycerolipid metabolism > phosphatidate biosynthesis > mitochondrial lysophosphatidate biosynthesis
